A KEGG organism pathway
Organism: Halalkalibacter krulwichiae (Prokaryotes > Bacteria > Bacilli > Halalkalibacter)
Derived from the reference map by orthology, which does not show that the pathway is active here.

[Reaction sequence 1]
(1) L-Aspartate => 4-Phospho-L-aspartate. ATP + L-Aspartate <=> ADP + 4-Phospho-L-aspartate (R00480, EC 2.7.2.4). Catalysed by aspartate kinase: lysC_2 (BkAM31D_18400), lysC_1 (BkAM31D_14495), yclM (BkAM31D_06070).
(2) 4-Phospho-L-aspartate => L-Aspartate 4-semialdehyde. L-Aspartate 4-semialdehyde + Orthophosphate + NADP+ <=> 4-Phospho-L-aspartate + NADPH + H+ (R02291, EC 1.2.1.11). Catalysed by aspartate-semialdehyde dehydrogenase: asd (BkAM31D_14500).
(3) L-Aspartate 4-semialdehyde <=> L-Homoserine. L-Homoserine + NAD+ <=> L-Aspartate 4-semialdehyde + NADH + H+ (R01773, EC 1.1.1.3). Catalysed by homoserine dehydrogenase: hom_2 (BkAM31D_11435), hom_3 (BkAM31D_19910), hom_1 (BkAM31D_04790). Alternatively: L-Homoserine + NADP+ <=> L-Aspartate 4-semialdehyde + NADPH + H+ (R01775, EC 1.1.1.3). Catalysed by homoserine dehydrogenase: hom_2, hom_3, hom_1.
(4) L-Homoserine => O-Phospho-L-homoserine. ATP + L-Homoserine <=> ADP + O-Phospho-L-homoserine (R01771, EC 2.7.1.39). Catalysed by homoserine kinase: thrB (BkAM31D_19900).
(5) O-Phospho-L-homoserine => L-Threonine. O-Phospho-L-homoserine + H2O <=> L-Threonine + Orthophosphate (R01466, EC 4.2.3.1). Catalysed by threonine synthase: thrC_1 (BkAM31D_19905), thrC_2 (BkAM31D_22530).

[Reaction sequence 2]
(1) L-Aspartate => 4-Phospho-L-aspartate. Reaction R00480 (lysC_2, lysC_1, yclM), as in step 1 of reaction sequence 1.
(2) 4-Phospho-L-aspartate => L-Aspartate 4-semialdehyde. Reaction R02291 (asd), as in step 2 of reaction sequence 1.
(3) L-Aspartate 4-semialdehyde => L-2,4-Diaminobutanoate. L-Glutamate + L-Aspartate 4-semialdehyde <=> 2-Oxoglutarate + L-2,4-Diaminobutanoate (R06977, EC 2.6.1.76). Catalysed by diaminobutyrate-2-oxoglutarate transaminase: ectB (BkAM31D_03550).
(4) L-2,4-Diaminobutanoate => N(gamma)-Acetyldiaminobutyrate. L-2,4-Diaminobutanoate + Acetyl-CoA <=> N(gamma)-Acetyldiaminobutyrate + CoA (R06978, EC 2.3.1.178). Catalysed by L-2,4-diaminobutyric acid acetyltransferase: ectA (BkAM31D_03555).
(5) N(gamma)-Acetyldiaminobutyrate => Ectoine. N(gamma)-Acetyldiaminobutyrate <=> H2O + Ectoine (R06979, EC 4.2.1.108). Catalysed by L-ectoine synthase: ectC (BkAM31D_03545).

[Reaction sequence 3]
(1) 3-Phospho-D-glycerate <=> 3-Phosphonooxypyruvate. 3-Phospho-D-glycerate + NAD+ <=> 3-Phosphonooxypyruvate + NADH + H+ (R01513, EC 1.1.1.95). Catalysed by D-3-phosphoglycerate dehydrogenase / 2-oxoglutarate reductase: serA_2 (BkAM31D_25050).
(2) 3-Phosphonooxypyruvate <=> O-Phospho-L-serine. O-Phospho-L-serine + 2-Oxoglutarate <=> 3-Phosphonooxypyruvate + L-Glutamate (R04173, EC 2.6.1.52). Catalysed by phosphoserine aminotransferase: serC_1 (BkAM31D_04475).
(3) O-Phospho-L-serine => L-Serine. O-Phospho-L-serine + H2O <=> L-Serine + Orthophosphate (R00582, EC 3.1.3.3). Catalysed by phosphoserine phosphatase: yjjG_2 (BkAM31D_13095).

[Reaction sequence 4]
(1) Glycine + Lipoylprotein <=> [Protein]-S8-aminomethyldihydrolipoyllysine + CO2 (R03425, EC 1.4.4.2). Catalysed by glycine cleavage system P protein (glycine dehydrogenase) subunit 1: gcvPA (BkAM31D_17025); glycine cleavage system P protein (glycine dehydrogenase) subunit 2: gcvPB (BkAM31D_17020).
(2) [Protein]-S8-aminomethyldihydrolipoyllysine + Tetrahydrofolate <=> Dihydrolipoylprotein + 5,10-Methylenetetrahydrofolate + Ammonia (R04125, EC 2.1.2.10). Catalysed by glycine cleavage system T protein (aminomethyltransferase): gcvT (BkAM31D_17030).
(3) Dihydrolipoylprotein => Lipoylprotein. Dihydrolipoylprotein + NAD+ <=> Lipoylprotein + NADH + H+ (R03815, EC 1.8.1.4). Catalysed by dihydrolipoyl dehydrogenase: pdhD_1 (BkAM31D_15650), lpd (BkAM31D_07550), pdhD_2 (BkAM31D_16795).
(4) From the substrate of step 2: Glycine + Tetrahydrofolate => Ammonia + 5,10-Methylenetetrahydrofolate. Glycine + Tetrahydrofolate + NAD+ <=> 5,10-Methylenetetrahydrofolate + Ammonia + CO2 + NADH + H+ (R01221, EC 1.4.1.27). Catalysed by glycine cleavage system P protein (glycine dehydrogenase) subunit 1: gcvPA; glycine cleavage system P protein (glycine dehydrogenase) subunit 2: gcvPB; dihydrolipoyl dehydrogenase: pdhD_1, lpd, pdhD_2; glycine cleavage system T protein (aminomethyltransferase): gcvT; glycine cleavage system H protein: gcvH (BkAM31D_20215).

[Further reactions]
- Glycine <=> L-Serine. 5,10-Methylenetetrahydrofolate + Glycine + H2O <=> Tetrahydrofolate + L-Serine (R00945, EC 2.1.2.1). Catalysed by glycine hydroxymethyltransferase: glyA (BkAM31D_24435).
- L-Serine => Pyruvate. L-Serine <=> Pyruvate + Ammonia (R00220, EC 4.3.1.17, 4.3.1.19). Catalysed by L-serine dehydratase: sdhA (BkAM31D_14965), sdhB (BkAM31D_14970); threonine dehydratase: ilvA (BkAM31D_11275).
- Ectoine => N(alpha)-Acetyl-L-2,4-diaminobutyrate. Ectoine + H2O <=> N(alpha)-Acetyl-L-2,4-diaminobutyrate (R09800, EC 3.5.4.44). Catalysed by ectoine hydrolase: BkAM31D_11445.
- 5-Hydroxyectoine <=> (2S,3S)-2-Acetamido-3-hydroxy-4-aminobutyrate. 5-Hydroxyectoine + H2O <=> (2S,3S)-2-Acetamido-3-hydroxy-4-aminobutyrate (R13638, EC 3.5.4.44). Catalysed by ectoine hydrolase: BkAM31D_11445.
- Aminoacetone => Methylglyoxal. Aminoacetone + H2O + Oxygen <=> Methylglyoxal + Ammonia + Hydrogen peroxide (R02529, EC 1.4.3.4). Catalysed by monoamine oxidase: puo (BkAM31D_12655).
- L-Threonine => 2-Oxobutanoate. L-Threonine <=> 2-Oxobutanoate + Ammonia (R00996, EC 4.3.1.19). Catalysed by threonine dehydratase: ilvA.
- L-Serine => Phosphatidylserine. CDP-diacylglycerol + L-Serine <=> CMP + Phosphatidylserine (R01800, EC 2.7.8.8). Catalysed by CDP-diacylglycerol---serine O-phosphatidyltransferase: pgsA_1 (BkAM31D_05070), pcs (BkAM31D_13005).
- L-Serine => L-Tryptophan. L-Serine + Indoleglycerol phosphate <=> L-Tryptophan + D-Glyceraldehyde 3-phosphate + H2O (R02722, EC 4.2.1.20). Catalysed by tryptophan synthase alpha chain: trpA (BkAM31D_11040); tryptophan synthase beta chain: trpB (BkAM31D_11035).
- D-Glycerate <=> Hydroxypyruvate. D-Glycerate + NAD+ <=> Hydroxypyruvate + NADH + H+ (R01388, EC 1.1.1.81). Catalysed by glyoxylate/hydroxypyruvate/2-ketogluconate reductase: ghrB_4 (BkAM31D_12855).
- D-Glycerate <=> Hydroxypyruvate. D-Glycerate + NADP+ <=> Hydroxypyruvate + NADPH + H+ (R01392, EC 1.1.1.79, 1.1.1.81). Catalysed by glyoxylate/hydroxypyruvate/2-ketogluconate reductase: ghrB_4.
- D-Glycerate => 2-Phospho-D-glycerate. D-Glycerate + ATP <=> 2-Phospho-D-glycerate + ADP (R08572, EC 2.7.1.165). Catalysed by glycerate 2-kinase: garK (BkAM31D_22100).
- 2-Phospho-D-glycerate <=> 3-Phospho-D-glycerate (R01518, EC 5.4.2.12). Catalysed by 2,3-bisphosphoglycerate-independent phosphoglycerate mutase: gpmI (BkAM31D_20495).

This pathway is Glycine, serine and threonine metabolism - Halalkalibacter krulwichiae.
KEGG pathway bkw00260
Class: Metabolism > Amino acid metabolism

[Modules complete in this genome]
- Serine biosynthesis, glycerate-3P => serine (M00020)
- Ectoine biosynthesis, aspartate => ectoine (M00033)
- Threonine biosynthesis, aspartate => homoserine => threonine (M00018)
- Glycine cleavage system (M00621)
